MapMan bin: Carbohydrate metabolism > sorbitol metabolism
Species: Dioscorea dumetorum
Database: MapMan bin assignment (PLAZA 5.0)
Identifier: 3.5
Parent bin: Carbohydrate metabolism
Child terms with annotated genes: Carbohydrate metabolism > sorbitol metabolism > aldose 6-phosphate reductase (2); Carbohydrate metabolism > sorbitol metabolism > sorbitol dehydrogenase (4)

Carbohydrate metabolism > sorbitol metabolism > aldose 6-phosphate reductase (2):
DDU637G0045, DDU819G0018

Carbohydrate metabolism > sorbitol metabolism > sorbitol dehydrogenase (4):
DDU554G0008, DDU554G0010, DDU681G0139, DDU681G0287
